Pathway: Carbon fixation in photosynthetic organisms - Rickettsia asiatica
KEGG pathway ras00710
Organism: Rickettsia asiatica (Prokaryotes > Bacteria > Alphaproteobacteria > Rickettsia)
Genes are placed on KEGG's reference pathway by orthology. The organism may not use every step.
Class: Metabolism > Energy metabolism

## CAM (Crassulacean acid metabolism), light (module M00169, complete in this genome)
(1) (S)-Malate <=> Pyruvate + CO2. (S)-Malate + NADP+ <=> Pyruvate + CO2 + NADPH + H+ (R00216, EC 1.1.1.40). Catalysed by malate dehydrogenase (oxaloacetate-decarboxylating)(NADP+): RAS_07570.
(2) Pyruvate => Phosphoenolpyruvate. ATP + Pyruvate + Orthophosphate <=> AMP + Phosphoenolpyruvate + Diphosphate (R00206, EC 2.7.9.1). Catalysed by pyruvate, orthophosphate dikinase: ppdK (RAS_05660).

## Further reactions
* D-Ribose 5-phosphate <=> D-Ribulose 5-phosphate (R01056, EC 5.3.1.6). Catalysed by ribose 5-phosphate isomerase B: RAS_08770.
* Oxaloacetate => (S)-Malate. (S)-Malate + NAD+ <=> Oxaloacetate + NADH + H+ (R00342, EC 1.1.1.37). Catalysed by malate dehydrogenase: mdh (RAS_07440).

## Modules complete in this genome
* CAM (Crassulacean acid metabolism), light (M00169)
